# Pyruvate metabolism - Panacibacter ginsenosidivorans
KEGG pathway pgin00620
Organism: Panacibacter ginsenosidivorans (Prokaryotes > Bacteria > Bacteroidota > Panacibacter)
Genes are placed on KEGG's reference pathway by orthology. The organism may not use every step.
Class: Metabolism > Carbohydrate metabolism

## Pyruvate oxidation, pyruvate => acetyl-CoA (module M00307, complete in this genome)
Step 1: Pyruvate + Thiamin diphosphate => 2-(alpha-Hydroxyethyl)thiamine diphosphate. Pyruvate + Thiamin diphosphate <=> 2-(alpha-Hydroxyethyl)thiamine diphosphate + CO2 (R00014, EC 1.2.4.1). Catalysed by pyruvate dehydrogenase E1 component subunit alpha: pdhA (FRZ67_00735), pdhA (FRZ67_02645); pyruvate dehydrogenase E1 component subunit beta: FRZ67_02665, FRZ67_16675.
Step 2: 2-(alpha-Hydroxyethyl)thiamine diphosphate + Enzyme N6-(lipoyl)lysine <=> [Dihydrolipoyllysine-residue acetyltransferase] S-acetyldihydrolipoyllysine + Thiamin diphosphate (R03270, EC 1.2.4.1). Catalysed by pyruvate dehydrogenase E1 component subunit alpha: pdhA; pyruvate dehydrogenase E1 component subunit beta: FRZ67_02665, FRZ67_16675.
Step 3: [Dihydrolipoyllysine-residue acetyltransferase] S-acetyldihydrolipoyllysine <=> Acetyl-CoA + Enzyme N6-(dihydrolipoyl)lysine. Acetyl-CoA + Enzyme N6-(dihydrolipoyl)lysine <=> CoA + [Dihydrolipoyllysine-residue acetyltransferase] S-acetyldihydrolipoyllysine (R02569, EC 2.3.1.12). Catalysed by pyruvate dehydrogenase E2 component (dihydrolipoyllysine-residue acetyltransferase): FRZ67_02670, FRZ67_11915.
Alternative to steps 1-3: Pyruvate => Acetyl-CoA. Pyruvate + CoA + NAD+ <=> Acetyl-CoA + CO2 + NADH + H+ (R00209, EC 1.2.1.104). Catalysed by pyruvate dehydrogenase E1 component subunit alpha: pdhA; pyruvate dehydrogenase E1 component subunit beta: FRZ67_02665, FRZ67_16675; dihydrolipoyl dehydrogenase: lpdA (FRZ67_02275); pyruvate dehydrogenase E2 component (dihydrolipoyllysine-residue acetyltransferase): FRZ67_02670, FRZ67_11915. Alternatively: 2 Reduced ferredoxin + Acetyl-CoA + CO2 + 2 H+ <=> 2 Oxidized ferredoxin + Pyruvate + CoA (R01196, EC 1.2.7.11). Catalysed by 2-oxoglutarate/2-oxoacid ferredoxin oxidoreductase subunit alpha: FRZ67_14830; 2-oxoglutarate/2-oxoacid ferredoxin oxidoreductase subunit beta: FRZ67_09645.
Step 4: Enzyme N6-(dihydrolipoyl)lysine <=> Enzyme N6-(lipoyl)lysine. Enzyme N6-(dihydrolipoyl)lysine + NAD+ <=> Enzyme N6-(lipoyl)lysine + NADH + H+ (R07618, EC 1.8.1.4). Catalysed by dihydrolipoyl dehydrogenase: lpdA.

## CAM (Crassulacean acid metabolism), dark (module M00168, complete in this genome)
Step 1: Phosphoenolpyruvate + CO2 => Oxaloacetate. Orthophosphate + Oxaloacetate <=> H2O + Phosphoenolpyruvate + CO2 (R00345, EC 4.1.1.31). Catalysed by phosphoenolpyruvate carboxylase: FRZ67_02285.
Step 2: Oxaloacetate <=> (S)-Malate. (S)-Malate + NAD+ <=> Oxaloacetate + NADH + H+ (R00342, EC 1.1.1.37). Catalysed by malate dehydrogenase: mdh (FRZ67_08240).

## Further reactions
(S)-Malate <=> Pyruvate + CO2. (S)-Malate + NADP+ <=> Pyruvate + CO2 + NADPH + H+ (R00216, EC 1.1.1.40). Catalysed by malate dehydrogenase (oxaloacetate-decarboxylating)(NADP+): FRZ67_15740.
Pyruvate <=> Phosphoenolpyruvate. ATP + Pyruvate + H2O <=> AMP + Phosphoenolpyruvate + Orthophosphate (R00199, EC 2.7.9.2). Catalysed by pyruvate, water dikinase: ppsA (FRZ67_00160).
Phosphoenolpyruvate => Pyruvate. ATP + Pyruvate <=> ADP + Phosphoenolpyruvate (R00200, EC 2.7.1.40). Catalysed by pyruvate kinase: pyk (FRZ67_05140).
Acetyl phosphate => Acetate. Acetyl phosphate + H2O <=> Acetate + Orthophosphate (R00317, EC 3.6.1.7). Catalysed by acylphosphatase: FRZ67_16165.
Acetate <=> Acetyl adenylate. ATP + Acetate <=> Diphosphate + Acetyl adenylate (R00316, EC 6.2.1.1). Catalysed by acetyl-CoA synthetase: acs (FRZ67_14710), acsA (FRZ67_02640).
Acetyl adenylate <=> Acetyl-CoA. Acetyl adenylate + CoA <=> AMP + Acetyl-CoA (R00236, EC 6.2.1.1). Catalysed by acetyl-CoA synthetase: acs, acsA.
Acetyl-CoA => Acetoacetyl-CoA. 2 Acetyl-CoA <=> CoA + Acetoacetyl-CoA (R00238, EC 2.3.1.9). Catalysed by acetyl-CoA C-acetyltransferase: FRZ67_00960.
Acetyl-CoA => Malonyl-CoA. ATP + Acetyl-CoA + HCO3- <=> ADP + Orthophosphate + Malonyl-CoA (R00742, EC 6.4.1.2). Catalysed by acetyl-CoA carboxylase, biotin carboxylase subunit: accC (FRZ67_00730); acetyl-CoA carboxylase carboxyl transferase subunit alpha: FRZ67_19450; acetyl-CoA carboxylase carboxyl transferase subunit beta: FRZ67_20515; acetyl-CoA carboxylase biotin carboxyl carrier protein: accB (FRZ67_00725).
Acetyl-CoA => alpha-Isopropylmalate. alpha-Isopropylmalate + CoA <=> Acetyl-CoA + 3-Methyl-2-oxobutanoic acid + H2O (R01213, EC 2.3.3.13). Catalysed by 2-isopropylmalate synthase: FRZ67_07260.
(R)-Lactate => Pyruvate. (R)-Lactate + Acceptor <=> Pyruvate + Reduced acceptor (R00297, EC 1.1.99.6). Catalysed by D-lactate dehydrogenase: FRZ67_20295.
(R)-Lactate <=> Pyruvate. (R)-Lactate + NAD+ <=> Pyruvate + NADH + H+ (R00704, EC 1.1.1.28). Catalysed by D-lactate dehydrogenase: FRZ67_10425.
Oxaloacetate <=> Phosphoenolpyruvate. ATP + Oxaloacetate <=> ADP + Phosphoenolpyruvate + CO2 (R00341, EC 4.1.1.49). Catalysed by phosphoenolpyruvate carboxykinase (ATP): pckA (FRZ67_21585).
Phosphoenolpyruvate => Pyruvate. Nucleoside triphosphate + Pyruvate <=> NDP + Phosphoenolpyruvate (R02320, EC 2.7.1.40). Catalysed by pyruvate kinase: pyk.
(S)-Malate <=> Fumarate. (S)-Malate <=> Fumarate + H2O (R01082, EC 4.2.1.2). Catalysed by fumarate hydratase, class II: fumC (FRZ67_08250).
(S)-Lactate => Pyruvate. (S)-Lactate + 2 Ferricytochrome c <=> Pyruvate + 2 Ferrocytochrome c + 2 H+ (R00196, EC 1.1.2.3). Catalysed by L-lactate dehydrogenase (cytochrome): FRZ67_18285.
Ethanol <=> Acetaldehyde. Ethanol + NADP+ <=> Acetaldehyde + NADPH + H+ (R00746, EC 1.1.1.2). Catalysed by alcohol dehydrogenase (NADP+): FRZ67_22855.
Acetaldehyde <=> Acetate. Acetaldehyde + NAD+ + H2O <=> Acetate + NADH + H+ (R00710, EC 1.2.1.3). Catalysed by aldehyde dehydrogenase (NAD+): FRZ67_10055.
Ethanol <=> Acetaldehyde. Ethanol + NAD+ <=> Acetaldehyde + NADH + H+ (R00754, EC 1.1.1.1). Catalysed by alcohol dehydrogenase, propanol-preferring: FRZ67_00095.
(R)-S-Lactoylglutathione => (R)-Lactate. (R)-S-Lactoylglutathione + H2O <=> Glutathione + (R)-Lactate (R01736, EC 3.1.2.6). Catalysed by hydroxyacylglutathione hydrolase: FRZ67_10880, FRZ67_09200, FRZ67_15305.
(R)-S-Lactoylglutathione <=> Methylglyoxal. (R)-S-Lactoylglutathione <=> Glutathione + Methylglyoxal (R02530, EC 4.4.1.5). Catalysed by lactoylglutathione lyase: FRZ67_19630, FRZ67_00965.
Ethanol <=> Acetaldehyde. Ethanol + 2 Ferricytochrome c <=> 2 Ferrocytochrome c + Acetaldehyde + 2 H+ (R05198, EC 1.1.2.8). Catalysed by alcohol dehydrogenase (cytochrome c): FRZ67_04620.

## Compounds on the reference map, across all species
Pyruvate; Acetyl-CoA; Acetate; Oxaloacetate; Succinate; Formate; Thiamin diphosphate; Phosphoenolpyruvate; Malonyl-CoA; Acetaldehyde; Fumarate; (S)-Malate; (S)-Lactate; Acetyl phosphate; (R)-Lactate; Acetoacetyl-CoA; (S)-Lactaldehyde; Ethanol; Methylglyoxal; (R)-Lactaldehyde; (R)-2-Hydroxybutane-1,2,4-tricarboxylate; (R)-2-Ethylmalate; alpha-Isopropylmalate; Acetylenedicarboxylate; (R)-S-Lactoylglutathione; 2-Hydroxyethylenedicarboxylate; 2-(alpha-Hydroxyethyl)thiamine diphosphate; Acetyl adenylate; 2-Propylmalate; Enzyme N6-(lipoyl)lysine; Enzyme N6-(dihydrolipoyl)lysine; [Dihydrolipoyllysine-residue acetyltransferase] S-acetyldihydrolipoyllysine

## Modules complete in this genome
CAM (Crassulacean acid metabolism), dark (M00168)
Pyruvate oxidation, pyruvate => acetyl-CoA (M00307)

## Related pathways
Glycolysis / Gluconeogenesis; Citrate cycle (TCA cycle); Fatty acid biosynthesis; Alanine, aspartate and glutamate metabolism; Glycine, serine and threonine metabolism; Valine, leucine and isoleucine biosynthesis; Lysine biosynthesis; Glyoxylate and dicarboxylate metabolism; Propanoate metabolism; Butanoate metabolism; Nicotinate and nicotinamide metabolism
